# Vitamin B6 metabolism - Condylostylus longicornis
KEGG pathway clon00750
Organism: Condylostylus longicornis (Eukaryotes > Animals > Insects > Diptera)
Genes are placed on KEGG's reference pathway by orthology. The organism may not use every step.
Class: Metabolism > Metabolism of cofactors and vitamins

Reactions:
2-Oxo-3-hydroxy-4-phosphobutanoate <=> O-Phospho-4-hydroxy-L-threonine. O-Phospho-4-hydroxy-L-threonine + 2-Oxoglutarate <=> 2-Oxo-3-hydroxy-4-phosphobutanoate + L-Glutamate (R05085, EC 2.6.1.52). Catalysed by phosphoserine aminotransferase: 129611785.
Pyridoxine phosphate => Pyridoxal phosphate. Pyridoxine phosphate + Oxygen <=> Hydrogen peroxide + Pyridoxal phosphate (R00278, EC 1.4.3.5). Catalysed by pyridoxamine 5'-phosphate oxidase: 129608016, 129617101.
Pyridoxal => Pyridoxal phosphate. ATP + Pyridoxal <=> ADP + Pyridoxal phosphate (R00174, EC 2.7.1.35). Catalysed by pyridoxine kinase: 129609698.
Pyridoxine <=> Pyridoxal. Pyridoxine + Oxygen <=> Pyridoxal + Hydrogen peroxide (R01711, EC 1.4.3.5). Catalysed by pyridoxamine 5'-phosphate oxidase: 129608016, 129617101.
Pyridoxine => Pyridoxine phosphate. ATP + Pyridoxine <=> ADP + Pyridoxine phosphate (R01909, EC 2.7.1.35). Catalysed by pyridoxine kinase: 129609698.
Pyridoxamine phosphate => Pyridoxal phosphate. Pyridoxamine phosphate + H2O + Oxygen <=> Pyridoxal phosphate + Ammonia + Hydrogen peroxide (R00277, EC 1.4.3.5). Catalysed by pyridoxamine 5'-phosphate oxidase: 129608016, 129617101.
Pyridoxamine <=> Pyridoxal. Pyridoxamine + H2O + Oxygen <=> Pyridoxal + Ammonia + Hydrogen peroxide (R01710, EC 1.4.3.5). Catalysed by pyridoxamine 5'-phosphate oxidase: 129608016, 129617101.
Pyridoxamine => Pyridoxamine phosphate. ATP + Pyridoxamine <=> ADP + Pyridoxamine phosphate (R02493, EC 2.7.1.35). Catalysed by pyridoxine kinase: 129609698.
